Organism: Zea mays
Source: MapMan bin assignment (PLAZA 5.0)

Genes assigned to this bin (2):
- LOC103636602 (conserved oligomeric Golgi complex subunit 1)
- LOC100279781 (uncharacterized LOC100279781)

MapMan bin: Vesicle trafficking > Golgi-ER retrograde trafficking > vesicle tethering > COG tethering complex > component COG1
Identifier: 22.2.3.1.1
Parent bin: Vesicle trafficking > Golgi-ER retrograde trafficking > vesicle tethering > COG tethering complex
